# AT2G47550
Organism: Arabidopsis thaliana

Receptors in cell-cell communication lists:
AGP13 (Arabinogalactan protein 13): listed by PlantPhoneDB; from STRING
AGP22 (Arabinogalactan protein 22): listed by PlantPhoneDB; from STRING
PMR6 (Probable pectate lyase 13): listed by PlantPhoneDB; from STRING